Histidine biosynthesis in Ectobacillus JY-23

Genome GCF_023022965.1 (Bacilli); 10 of 11 orthologous groups present.

- PrsA, Phosphoribosylpyrophosphate synthetase (COG0462; EC 2.7.6.1): MUG87_RS12845 (WP_247082688.1, 317 aa)
  D-ribose 5-phosphate + ATP = 5-phospho-alpha-D-ribose 1-diphosphate + AMP + H(+)
- HisG, ATP phosphoribosyltransferase (COG0040; EC 2.4.2.17): MUG87_RS03770 (WP_247085663.1, 212 aa)
  1-(5-phospho-beta-D-ribosyl)-ATP + diphosphate = 5-phospho-alpha-D-ribose 1-diphosphate + ATP
- HisI2, Phosphoribosyl-ATP pyrophosphohydrolase (COG0140; EC 3.6.1.31): MUG87_RS03735 (WP_247085649.1, 106 aa)
  1-(5-phospho-beta-D-ribosyl)-ATP + H2O = 1-(5-phospho-beta-D-ribosyl)-5'-AMP + diphosphate + H(+)
- HisI1, Phosphoribosyl-AMP cyclohydrolase (COG0139; EC 3.5.4.19): MUG87_RS03740 (WP_247085651.1, 101 aa)
  1-(5-phospho-beta-D-ribosyl)-5'-AMP + H2O = 1-(5-phospho-beta-D-ribosyl)-5-[(5-phospho-beta-D-ribosylamino)methylideneamino]imidazole-4-carboxamide
- HisA, Phosphoribosylformimino-5-aminoimidazole carboxamide ribonucleotide (ProFAR) isomerase (COG0106; EC 5.3.1.16): MUG87_RS03750 (WP_247085655.1, 239 aa)
  1-(5-phospho-beta-D-ribosyl)-5-[(5-phospho-beta-D-ribosylamino)methylideneamino]imidazole-4-carboxamide = 5-[(5-phospho-1-deoxy-D-ribulos-1-ylimino)methylamino]-1-(5-phospho-beta-D-ribosyl)imidazole-4-carboxamide
- HisF, Imidazole glycerol-phosphate, synthase subunit (COG0107; EC 4.3.2.10): MUG87_RS03745 (WP_247085653.1, 252 aa)
  5-[(5-phospho-1-deoxy-D-ribulos-1-ylimino)methylamino]-1-(5-phospho-beta-D-ribosyl)imidazole-4-carboxamide + L-glutamine = D-erythro-1-(imidazol-4-yl)glycerol 3-phosphate + 5-amino-1-(5-phospho-beta-D-ribosyl)imidazole-4-carboxamide + L-glutamate + H(+)
- HisH, Imidazole glycerol-phosphate synthase, glutamine amidotransferase subunit (COG0118; EC 4.3.2.10): MUG87_RS03755 (WP_247085657.1, 201 aa)
  5-[(5-phospho-1-deoxy-D-ribulos-1-ylimino)methylamino]-1-(5-phospho-beta-D-ribosyl)imidazole-4-carboxamide + L-glutamine = D-erythro-1-(imidazol-4-yl)glycerol 3-phosphate + 5-amino-1-(5-phospho-beta-D-ribosyl)imidazole-4-carboxamide + L-glutamate + H(+)
- HisB2, Imidazole glycerol-phosphate dehydratase (COG0131; EC 4.2.1.19): MUG87_RS03760 (WP_247085659.1, 195 aa)
  D-erythro-1-(imidazol-4-yl)glycerol 3-phosphate = 3-(imidazol-4-yl)-2-oxopropyl phosphate + H2O
- HIS2, Histidinol phosphatase, PHP family (COG1387; EC 3.1.3.15): MUG87_RS03730 (WP_247085647.1, 333 aa), MUG87_RS09230 (WP_247087166.1, 572 aa)
  L-histidinol phosphate + H2O = L-histidinol + phosphate
- HisD, Histidinol dehydrogenase (COG0141; EC 1.1.1.23): MUG87_RS03765 (WP_247085661.1, 429 aa)
  L-histidinol + 2 NAD(+) + H2O = L-histidine + 2 NADH + 3 H(+)
Not found in this genome: HisB1/GmhB (COG0241)
